A KEGG organism pathway
Organism: Methanobacterium paludis (Prokaryotes > Archaea > Methanobacteriota > Methanobacterium)
Genes are placed on KEGG's reference pathway by orthology. The organism may not use every step.

Genes:
* MSWAN_0396: Preprotein translocase subunit secE [K07342]
* MSWAN_0576: AAA family ATPase, CDC48 subfamily [K13525]
* MSWAN_1829: AAA family ATPase, CDC48 subfamily [K13525]
* MSWAN_0658: heat shock protein Hsp20 [K13993]
* MSWAN_1164: heat shock protein Hsp20 [K13993]
* MSWAN_1802: heat shock protein Hsp20 [K13993]
* MSWAN_2156: heat shock protein Hsp20 [K13993]
* MSWAN_2273: Translation initiation factor 2 subunit alpha [K03237]

Name of this pathway: Protein processing in endoplasmic reticulum - Methanobacterium paludis
KEGG pathway mew04141
Class: Genetic Information Processing > Folding, sorting and degradation

The endoplasmic reticulum (ER) is a subcellular organelle where proteins are folded with the help of lumenal chaperones. Newly synthesized peptides enter the ER via the sec61 pore and are glycosylated. Correctly folded proteins are packaged into transport vesicles that shuttle them to the Golgi complex. Misfolded proteins are retained within the ER lumen in complex with molecular chaperones. Proteins that are terminally misfolded bind to BiP and are directed toward degradation through the proteasome in a process called ER-associated degradation (ERAD). Accumulation of misfolded proteins in the ER causes ER stress and activates a signaling pathway called the unfolded protein response (UPR). In certain severe situations, however, the protective mechanisms activated by the UPR are not sufficient to restore normal ER function and cells die by apoptosis.
